Solute transport > carrier-mediated transport > MFS superfamily > anion transporter (NRT1/PTR)
Salvia bowleyana, MapMan bin assignment (PLAZA 5.0)

Identifier: 24.2.2.9
Parent bin: Solute transport > carrier-mediated transport > MFS superfamily

Genes assigned to this bin (85):
- SalBow2G0614
- SalBow5G4460
- SalBow2G1990
- SalBow5G4000
- SalBow4G1603
- SalBow7G3134
- SalBow3G3319
- SalBow6G2575
- SalBow6G3667
- SalBow6G3764
- SalBow5G2277
- SalBow5G2834
- SalBow5G2554
- SalBow7G2667
- SalBow5G4733
- SalBow5G4197
- SalBow1G2983
- SalBow3G2713
- SalBow5G4030
- SalBow4G2391
- SalBow7G3667
- SalBow5G5134
- SalBow6G6128
- SalBow7G1044
- SalBow6G4744
- SalBow5G0174
- SalBow1G0086
- SalBow1G7150
- SalBow7G2390
- SalBow8G3971
- SalBow3G0123
- SalBow7G0498
- SalBow5G4952
- SalBow7G0992
- SalBow5G1627
- SalBow5G1828
- SalBow2G2509
- SalBow1G6015
- SalBow6G2899
- SalBow2G1570
- SalBow7G2184
- SalBow7G0220
- SalBow5G4034
- SalBow3G1137
- SalBow5G5066
- SalBow1G7823
- SalBow7G4059
- SalBow6G3364
- SalBow5G2865
- SalBow5G3907
- SalBow1G5637
- SalBow3G1077
- SalBow1G5121
- SalBow1G4398
- SalBow5G0181
- SalBow7G0862
- SalBow7G0215
- SalBow1G3412
- SalBow5G4867
- SalBow5G5618
- SalBow7G0506
- SalBow3G4372
- SalBow6G2942
- SalBow7G2581
- SalBow7G0015
- SalBow5G1091
- SalBow5G2712
- SalBow8G4698
- SalBow1G8274
- SalBow2G3594
- SalBow6G0877
- SalBow6G2813
- SalBow5G3590
- SalBow1G1435
- SalBow4G1679
- SalBow5G3929
- SalBow5G4406
- SalBow7G1920
- SalBow5G4281
- SalBow2G2857
- SalBow5G1204
- SalBow6G6087
- SalBow8G3909
- SalBow6G5631
- SalBow8G3591
